ONIVA04G25730 targets
Oryza nivara, PlantRegMap

Method: promoter scan with the factor's binding motif, no further support

Genes with the motif in their promoter (1773):
EPlONIG00000000020, EPlONIG00000000045, EPlONIG00000000051, EPlONIG00000000052, EPlONIG00000000081, EPlONIG00000000160, EPlONIG00000000193, EPlONIG00000000206, EPlONIG00000000215, EPlONIG00000000221, EPlONIG00000000257, EPlONIG00000000258, EPlONIG00000000259, EPlONIG00000000288, EPlONIG00000000308, EPlONIG00000000406, EPlONIG00000000420, EPlONIG00000000452, EPlONIG00000000474, EPlONIG00000000505, EPlONIG00000000519, EPlONIG00000000545, EPlONIG00000000639, EPlONIG00000000640, EPlONIG00000000695,
EPlONIG00000000779, EPlONIG00000000787, EPlONIG00000000802, EPlONIG00000000804, EPlONIG00000000858, EPlONIG00000000890, EPlONIG00000000899, EPlONIG00000000936, EPlONIG00000000985, EPlONIG00000001031, EPlONIG00000001063, EPlONIG00000001072, EPlONIG00000001092, EPlONIG00000001117, EPlONIG00000001195, EPlONIG00000001242, EPlONIG00000001246, EPlONIG00000001256, EPlONIG00000001294, EPlONIG00000001299, EPlONIG00000001320, EPlONIG00000001389, EPlONIG00000001391, EPlONIG00000001408, EPlONIG00000001436,
EPlONIG00000001444, EPlONIG00000001477, EPlONIG00000001478, EPlONIG00000001491, EPlONIG00000001641, EPlONIG00000001650, EPlONIG00000001681, EPlONIG00000001777, EPlONIG00000001782, ONIVA01G00040, ONIVA01G00190, ONIVA01G00260, ONIVA01G00590, ONIVA01G00690, ONIVA01G00730, ONIVA01G00800, ONIVA01G01170, ONIVA01G01560, ONIVA01G01580, ONIVA01G01680, ONIVA01G01880, ONIVA01G02400, ONIVA01G02460, ONIVA01G02580, ONIVA01G02590,
ONIVA01G03120, ONIVA01G03140, ONIVA01G03410, ONIVA01G03420, ONIVA01G03860, ONIVA01G03880, ONIVA01G04290, ONIVA01G04470, ONIVA01G04750, ONIVA01G04940, ONIVA01G04970, ONIVA01G05380, ONIVA01G05400, ONIVA01G05490, ONIVA01G05960, ONIVA01G06510, ONIVA01G06760, ONIVA01G06850, ONIVA01G06980, ONIVA01G07370, ONIVA01G07550, ONIVA01G07610, ONIVA01G07620, ONIVA01G08440, ONIVA01G08730,
ONIVA01G08970, ONIVA01G09300, ONIVA01G09820, ONIVA01G10850, ONIVA01G11210, ONIVA01G11280, ONIVA01G11550, ONIVA01G11660, ONIVA01G11750, ONIVA01G11780, ONIVA01G11800, ONIVA01G11830, ONIVA01G12220, ONIVA01G12410, ONIVA01G12450, ONIVA01G12610, ONIVA01G12760, ONIVA01G13220, ONIVA01G13290, ONIVA01G13840, ONIVA01G14100, ONIVA01G14140, ONIVA01G15000, ONIVA01G15130, ONIVA01G15260,
ONIVA01G15730, ONIVA01G15900, ONIVA01G15990, ONIVA01G16080, ONIVA01G16300, ONIVA01G16540, ONIVA01G16720, ONIVA01G16730, ONIVA01G17470, ONIVA01G17980, ONIVA01G18030, ONIVA01G18530, ONIVA01G18990, ONIVA01G19150, ONIVA01G19330, ONIVA01G19370, ONIVA01G19380, ONIVA01G19710, ONIVA01G19980, ONIVA01G20190, ONIVA01G20280, ONIVA01G20660, ONIVA01G20830, ONIVA01G20950, ONIVA01G21480,
ONIVA01G21500, ONIVA01G21510, ONIVA01G21660, ONIVA01G21670, ONIVA01G21680, ONIVA01G22000, ONIVA01G22460, ONIVA01G22690, ONIVA01G22720, ONIVA01G22860, ONIVA01G23010, ONIVA01G23200, ONIVA01G23290, ONIVA01G24000, ONIVA01G24070, ONIVA01G24080, ONIVA01G24310, ONIVA01G24720, ONIVA01G24790, ONIVA01G24860, ONIVA01G25350, ONIVA01G25370, ONIVA01G25950, ONIVA01G26100, ONIVA01G26160,
ONIVA01G27100, ONIVA01G28440, ONIVA01G28680, ONIVA01G28780, ONIVA01G28880, ONIVA01G29870, ONIVA01G29880, ONIVA01G30070, ONIVA01G30080, ONIVA01G30090, ONIVA01G30260, ONIVA01G30350, ONIVA01G30580, ONIVA01G30590, ONIVA01G31630, ONIVA01G31840, ONIVA01G32040, ONIVA01G32420, ONIVA01G32530, ONIVA01G32660, ONIVA01G32880, ONIVA01G32910, ONIVA01G33480, ONIVA01G33870, ONIVA01G34280,
ONIVA01G34290, ONIVA01G34590, ONIVA01G35090, ONIVA01G35350, ONIVA01G36560, ONIVA01G36570, ONIVA01G36970, ONIVA01G37020, ONIVA01G37400, ONIVA01G38520, ONIVA01G39010, ONIVA01G39150, ONIVA01G40200, ONIVA01G40310, ONIVA01G41070, ONIVA01G41110, ONIVA01G41860, ONIVA01G41980, ONIVA01G42040, ONIVA01G42270, ONIVA01G42350, ONIVA01G42420, ONIVA01G42710, ONIVA01G42720, ONIVA01G42850,
ONIVA01G43170, ONIVA01G43250, ONIVA01G43300, ONIVA01G43490, ONIVA01G43620, ONIVA01G44000, ONIVA01G44110, ONIVA01G44440, ONIVA01G45050, ONIVA01G45090, ONIVA01G45220, ONIVA01G45390, ONIVA01G45720, ONIVA01G45790, ONIVA01G46270, ONIVA01G46460, ONIVA01G46550, ONIVA01G46630, ONIVA01G46890, ONIVA01G47100, ONIVA01G47720, ONIVA01G47800, ONIVA01G48290, ONIVA01G48470, ONIVA01G48600,
ONIVA01G48780, ONIVA01G49010, ONIVA01G49960, ONIVA01G49970, ONIVA01G50460, ONIVA01G50480, ONIVA01G50910, ONIVA01G51170, ONIVA01G51180, ONIVA01G51190, ONIVA01G51390, ONIVA01G51410, ONIVA01G51620, ONIVA01G51960, ONIVA02G00340, ONIVA02G01410, ONIVA02G01520, ONIVA02G01560, ONIVA02G01920, ONIVA02G02140, ONIVA02G02270, ONIVA02G02920, ONIVA02G03230, ONIVA02G03620, ONIVA02G03720,
ONIVA02G03810, ONIVA02G03830, ONIVA02G03880, ONIVA02G03930, ONIVA02G04240, ONIVA02G04250, ONIVA02G04810, ONIVA02G05060, ONIVA02G05510, ONIVA02G06140, ONIVA02G06590, ONIVA02G06730, ONIVA02G06890, ONIVA02G07100, ONIVA02G07850, ONIVA02G08110, ONIVA02G08640, ONIVA02G09020, ONIVA02G09370, ONIVA02G09440, ONIVA02G09600, ONIVA02G09940, ONIVA02G10370, ONIVA02G10390, ONIVA02G10540,
ONIVA02G10960, ONIVA02G11590, ONIVA02G11770, ONIVA02G11920, ONIVA02G11930, ONIVA02G11940, ONIVA02G12230, ONIVA02G12240, ONIVA02G12330, ONIVA02G12470, ONIVA02G12590, ONIVA02G12610, ONIVA02G14150, ONIVA02G14390, ONIVA02G14690, ONIVA02G14890, ONIVA02G15630, ONIVA02G15850, ONIVA02G16100, ONIVA02G16200, ONIVA02G16220, ONIVA02G17080, ONIVA02G17350, ONIVA02G17440, ONIVA02G17540,
ONIVA02G17610, ONIVA02G17850, ONIVA02G18100, ONIVA02G18430, ONIVA02G19120, ONIVA02G19270, ONIVA02G19970, ONIVA02G20570, ONIVA02G20730, ONIVA02G21010, ONIVA02G21020, ONIVA02G21340, ONIVA02G21620, ONIVA02G21830, ONIVA02G21850, ONIVA02G21890, ONIVA02G21980, ONIVA02G22190, ONIVA02G22280, ONIVA02G22400, ONIVA02G22540, ONIVA02G22920, ONIVA02G23080, ONIVA02G23490, ONIVA02G23780,
ONIVA02G23920, ONIVA02G24040, ONIVA02G24080, ONIVA02G24110, ONIVA02G24220, ONIVA02G24250, ONIVA02G25220, ONIVA02G25230, ONIVA02G25650, ONIVA02G25720, ONIVA02G25740, ONIVA02G25820, ONIVA02G25840, ONIVA02G25940, ONIVA02G26020, ONIVA02G26650, ONIVA02G26920, ONIVA02G27250, ONIVA02G28000, ONIVA02G28470, ONIVA02G28540, ONIVA02G28690, ONIVA02G28740, ONIVA02G28760, ONIVA02G29070,
ONIVA02G29160, ONIVA02G29410, ONIVA02G29430, ONIVA02G29800, ONIVA02G29930, ONIVA02G30250, ONIVA02G30640, ONIVA02G30780, ONIVA02G30980, ONIVA02G31310, ONIVA02G31390, ONIVA02G31490, ONIVA02G31580, ONIVA02G31780, ONIVA02G31800, ONIVA02G31950, ONIVA02G31960, ONIVA02G32000, ONIVA02G32090, ONIVA02G33020, ONIVA02G33100, ONIVA02G33110, ONIVA02G33530, ONIVA02G33710, ONIVA02G33970,
ONIVA02G34090, ONIVA02G34100, ONIVA02G34110, ONIVA02G34590, ONIVA02G34720, ONIVA02G35320, ONIVA02G35330, ONIVA02G35470, ONIVA02G35530, ONIVA02G36170, ONIVA02G36290, ONIVA02G36390, ONIVA02G36650, ONIVA02G36670, ONIVA02G36680, ONIVA02G37190, ONIVA02G37430, ONIVA02G37650, ONIVA02G37660, ONIVA02G37860, ONIVA02G38080, ONIVA02G38160, ONIVA02G38280, ONIVA02G38380, ONIVA02G38600,
ONIVA02G39040, ONIVA02G39140, ONIVA02G39380, ONIVA02G39540, ONIVA02G39770, ONIVA02G40370, ONIVA02G40380, ONIVA02G40620, ONIVA02G40700, ONIVA02G40710, ONIVA02G40940, ONIVA02G41250, ONIVA03G00140, ONIVA03G00770, ONIVA03G00980, ONIVA03G00990, ONIVA03G01040, ONIVA03G01340, ONIVA03G01500, ONIVA03G01890, ONIVA03G02440, ONIVA03G02660, ONIVA03G02950, ONIVA03G03200, ONIVA03G03230,
ONIVA03G03620, ONIVA03G03800, ONIVA03G03860, ONIVA03G03920, ONIVA03G04110, ONIVA03G04670, ONIVA03G04830, ONIVA03G05100, ONIVA03G05270, ONIVA03G05320, ONIVA03G05440, ONIVA03G06080, ONIVA03G06150, ONIVA03G06260, ONIVA03G06270, ONIVA03G07130, ONIVA03G07150, ONIVA03G07250, ONIVA03G07430, ONIVA03G07880, ONIVA03G07940, ONIVA03G08720, ONIVA03G09390, ONIVA03G09400, ONIVA03G09520,
ONIVA03G09570, ONIVA03G09740, ONIVA03G09750, ONIVA03G10300, ONIVA03G10310, ONIVA03G10330, ONIVA03G10980, ONIVA03G11560, ONIVA03G11820, ONIVA03G11880, ONIVA03G12080, ONIVA03G12110, ONIVA03G12600, ONIVA03G13320, ONIVA03G13400, ONIVA03G13860, ONIVA03G13920, ONIVA03G14150, ONIVA03G14380, ONIVA03G14590, ONIVA03G14600, ONIVA03G14630, ONIVA03G14850, ONIVA03G15080, ONIVA03G15190,
ONIVA03G15750, ONIVA03G16010, ONIVA03G16110, ONIVA03G16180, ONIVA03G16550, ONIVA03G16730, ONIVA03G16770, ONIVA03G16980, ONIVA03G17080, ONIVA03G17690, ONIVA03G17780, ONIVA03G17820, ONIVA03G18420, ONIVA03G18490, ONIVA03G18580, ONIVA03G18650, ONIVA03G18870, ONIVA03G19370, ONIVA03G20050, ONIVA03G20710, ONIVA03G20720, ONIVA03G20810, ONIVA03G20930, ONIVA03G21590, ONIVA03G21710,
ONIVA03G21860, ONIVA03G22250, ONIVA03G22430, ONIVA03G22780, ONIVA03G22950, ONIVA03G23170, ONIVA03G23380, ONIVA03G23420, ONIVA03G23930, ONIVA03G23950, ONIVA03G24500, ONIVA03G25050, ONIVA03G25060, ONIVA03G25080, ONIVA03G25220, ONIVA03G25230, ONIVA03G26180, ONIVA03G26430, ONIVA03G27270, ONIVA03G27300, ONIVA03G27310, ONIVA03G27540, ONIVA03G27550, ONIVA03G27680, ONIVA03G27730,
ONIVA03G27990, ONIVA03G28190, ONIVA03G28520, ONIVA03G28550, ONIVA03G29010, ONIVA03G29020, ONIVA03G29210, ONIVA03G29560, ONIVA03G29930, ONIVA03G29960, ONIVA03G30060, ONIVA03G30390, ONIVA03G30420, ONIVA03G30510, ONIVA03G30630, ONIVA03G30980, ONIVA03G31170, ONIVA03G31190, ONIVA03G31460, ONIVA03G31930, ONIVA03G32000, ONIVA03G32280, ONIVA03G32480, ONIVA03G32490, ONIVA03G32520,
ONIVA03G33040, ONIVA03G33120, ONIVA03G33130, ONIVA03G33280, ONIVA03G33470, ONIVA03G33790, ONIVA03G33810, ONIVA03G34000, ONIVA03G34030, ONIVA03G34450, ONIVA03G34780, ONIVA03G35040, ONIVA03G35200, ONIVA03G35380, ONIVA03G35510, ONIVA03G35920, ONIVA03G36190, ONIVA03G36240, ONIVA03G36250, ONIVA03G36650, ONIVA03G36910, ONIVA03G36940, ONIVA03G37050, ONIVA03G37350, ONIVA03G37380,
ONIVA03G37680, ONIVA03G37730, ONIVA03G37740, ONIVA03G38650, ONIVA03G38690, ONIVA03G38900, ONIVA03G39060, ONIVA03G39070, ONIVA03G39310, ONIVA03G39900, ONIVA03G40340, ONIVA03G40460, ONIVA03G40500, ONIVA03G40550, ONIVA03G40560, ONIVA03G40580, ONIVA03G40810, ONIVA03G40930, ONIVA03G41060, ONIVA03G41630, ONIVA03G41720, ONIVA03G42050, ONIVA03G42380, ONIVA03G42390, ONIVA03G42760,
ONIVA03G43170, ONIVA03G43290, ONIVA03G43580, ONIVA03G43630, ONIVA03G43770, ONIVA03G43790, ONIVA03G43900, ONIVA04G00040, ONIVA04G01490, ONIVA04G01600, ONIVA04G02050, ONIVA04G02290, ONIVA04G02360, ONIVA04G03330, ONIVA04G03410, ONIVA04G03560, ONIVA04G03770, ONIVA04G03790, ONIVA04G03940, ONIVA04G04160, ONIVA04G04580, ONIVA04G05380, ONIVA04G05400, ONIVA04G05940, ONIVA04G06160,
ONIVA04G06170, ONIVA04G06190, ONIVA04G06930, ONIVA04G07030, ONIVA04G07150, ONIVA04G07510, ONIVA04G07880, ONIVA04G08160, ONIVA04G08240, ONIVA04G08450, ONIVA04G08500, ONIVA04G08620, ONIVA04G08880, ONIVA04G08890, ONIVA04G08950, ONIVA04G09330, ONIVA04G09720, ONIVA04G10060, ONIVA04G10080, ONIVA04G10330, ONIVA04G10470, ONIVA04G10810, ONIVA04G11070, ONIVA04G11190, ONIVA04G11210,
ONIVA04G11420, ONIVA04G11530, ONIVA04G11860, ONIVA04G12130, ONIVA04G12270, ONIVA04G12760, ONIVA04G12960, ONIVA04G13030, ONIVA04G13720, ONIVA04G14320, ONIVA04G14430, ONIVA04G14450, ONIVA04G14610, ONIVA04G14830, ONIVA04G15600, ONIVA04G15610, ONIVA04G15690, ONIVA04G15780, ONIVA04G16060, ONIVA04G16720, ONIVA04G16730, ONIVA04G16780, ONIVA04G16880, ONIVA04G16900, ONIVA04G16910,
ONIVA04G17470, ONIVA04G17840, ONIVA04G18030, ONIVA04G18190, ONIVA04G18300, ONIVA04G18550, ONIVA04G19090, ONIVA04G19300, ONIVA04G19520, ONIVA04G19720, ONIVA04G19780, ONIVA04G20510, ONIVA04G20760, ONIVA04G20900, ONIVA04G20940, ONIVA04G21160, ONIVA04G21320, ONIVA04G21400, ONIVA04G21580, ONIVA04G21590, ONIVA04G21720, ONIVA04G21730, ONIVA04G21980, ONIVA04G21990, ONIVA04G22160,
ONIVA04G22520, ONIVA04G22910, ONIVA04G23790, ONIVA04G23850, ONIVA04G23930, ONIVA04G24280, ONIVA04G24410, ONIVA04G24510, ONIVA04G24780, ONIVA04G25020, ONIVA04G26100, ONIVA04G26190, ONIVA04G26490, ONIVA04G26570, ONIVA04G26640, ONIVA04G26650, ONIVA04G26750, ONIVA04G26760, ONIVA04G27200, ONIVA04G27270, ONIVA04G27550, ONIVA04G27560, ONIVA04G27950, ONIVA04G28110, ONIVA04G28120,
ONIVA04G28260, ONIVA04G28310, ONIVA04G28330, ONIVA04G28650, ONIVA04G29850, ONIVA05G00380, ONIVA05G00750, ONIVA05G01040, ONIVA05G01640, ONIVA05G01680, ONIVA05G01790, ONIVA05G01820, ONIVA05G02310, ONIVA05G02420, ONIVA05G02570, ONIVA05G02630, ONIVA05G02650, ONIVA05G02710, ONIVA05G02880, ONIVA05G02890, ONIVA05G03180, ONIVA05G03190, ONIVA05G03250, ONIVA05G03430, ONIVA05G03440,
ONIVA05G03580, ONIVA05G03970, ONIVA05G03990, ONIVA05G04170, ONIVA05G04280, ONIVA05G04310, ONIVA05G04420, ONIVA05G04610, ONIVA05G04800, ONIVA05G04910, ONIVA05G05230, ONIVA05G05240, ONIVA05G05260, ONIVA05G05310, ONIVA05G05380, ONIVA05G05480, ONIVA05G06110, ONIVA05G06330, ONIVA05G06340, ONIVA05G06420, ONIVA05G06690, ONIVA05G06920, ONIVA05G07160, ONIVA05G07410, ONIVA05G07510,
ONIVA05G07660, ONIVA05G07860, ONIVA05G07980, ONIVA05G08040, ONIVA05G08330, ONIVA05G08450, ONIVA05G09280, ONIVA05G09410, ONIVA05G09560, ONIVA05G09750, ONIVA05G09940, ONIVA05G10210, ONIVA05G10380, ONIVA05G10720, ONIVA05G11000, ONIVA05G11010, ONIVA05G11430, ONIVA05G11960, ONIVA05G12260, ONIVA05G12400, ONIVA05G12540, ONIVA05G12650, ONIVA05G13020, ONIVA05G13050, ONIVA05G13060,
ONIVA05G13070, ONIVA05G13080, ONIVA05G13120, ONIVA05G13200, ONIVA05G13270, ONIVA05G13330, ONIVA05G13390, ONIVA05G13720, ONIVA05G13860, ONIVA05G14310, ONIVA05G14330, ONIVA05G14350, ONIVA05G14370, ONIVA05G14470, ONIVA05G14960, ONIVA05G15410, ONIVA05G16370, ONIVA05G17070, ONIVA05G17150, ONIVA05G17670, ONIVA05G17680, ONIVA05G17800, ONIVA05G17850, ONIVA05G17890, ONIVA05G18030,
ONIVA05G18050, ONIVA05G18060, ONIVA05G18080, ONIVA05G18100, ONIVA05G18110, ONIVA05G18270, ONIVA05G18290, ONIVA05G18350, ONIVA05G18670, ONIVA05G19170, ONIVA05G19180, ONIVA05G19720, ONIVA05G19740, ONIVA05G19920, ONIVA05G19940, ONIVA05G19980, ONIVA05G20320, ONIVA05G20630, ONIVA05G20870, ONIVA05G20910, ONIVA05G21190, ONIVA05G21720, ONIVA05G21750, ONIVA05G21770, ONIVA05G21850,
ONIVA05G22080, ONIVA05G22180, ONIVA05G22340, ONIVA05G22450, ONIVA05G22830, ONIVA05G22850, ONIVA05G23090, ONIVA05G23210, ONIVA05G23620, ONIVA05G24300, ONIVA05G24430, ONIVA05G24560, ONIVA05G24730, ONIVA05G24740, ONIVA05G25110, ONIVA05G25220, ONIVA05G25230, ONIVA05G25260, ONIVA05G25320, ONIVA05G25460, ONIVA05G26300, ONIVA05G26340, ONIVA05G26580, ONIVA05G27000, ONIVA05G27070,
ONIVA05G27230, ONIVA05G27240, ONIVA05G27770, ONIVA05G27830, ONIVA05G27880, ONIVA05G27910, ONIVA05G27960, ONIVA05G27990, ONIVA05G28110, ONIVA05G28140, ONIVA05G28180, ONIVA05G28230, ONIVA05G28530, ONIVA05G28540, ONIVA05G28690, ONIVA05G29030, ONIVA05G29360, ONIVA05G29690, ONIVA06G00030, ONIVA06G00120, ONIVA06G00250, ONIVA06G00520, ONIVA06G00710, ONIVA06G01380, ONIVA06G01670,
ONIVA06G02230, ONIVA06G02410, ONIVA06G02760, ONIVA06G02870, ONIVA06G02880, ONIVA06G02920, ONIVA06G03010, ONIVA06G03530, ONIVA06G03900, ONIVA06G04140, ONIVA06G04150, ONIVA06G04350, ONIVA06G04390, ONIVA06G04460, ONIVA06G04550, ONIVA06G04710, ONIVA06G04720, ONIVA06G04730, ONIVA06G05430, ONIVA06G05840, ONIVA06G06110, ONIVA06G06150, ONIVA06G06390, ONIVA06G06530, ONIVA06G06670,
ONIVA06G07580, ONIVA06G07800, ONIVA06G07810, ONIVA06G07850, ONIVA06G07950, ONIVA06G08020, ONIVA06G08260, ONIVA06G08400, ONIVA06G08530, ONIVA06G08670, ONIVA06G08810, ONIVA06G09250, ONIVA06G09260, ONIVA06G09380, ONIVA06G09470, ONIVA06G09740, ONIVA06G10310, ONIVA06G10650, ONIVA06G10920, ONIVA06G11410, ONIVA06G11450, ONIVA06G11490, ONIVA06G11510, ONIVA06G11670, ONIVA06G11700,
ONIVA06G11980, ONIVA06G12180, ONIVA06G12630, ONIVA06G12720, ONIVA06G12800, ONIVA06G13250, ONIVA06G13350, ONIVA06G13510, ONIVA06G13770, ONIVA06G13840, ONIVA06G14090, ONIVA06G14920, ONIVA06G14930, ONIVA06G14960, ONIVA06G14980, ONIVA06G15100, ONIVA06G15180, ONIVA06G15220, ONIVA06G15280, ONIVA06G15390, ONIVA06G15570, ONIVA06G15640, ONIVA06G15870, ONIVA06G16630, ONIVA06G17140,
ONIVA06G17250, ONIVA06G17410, ONIVA06G17470, ONIVA06G17740, ONIVA06G18080, ONIVA06G18570, ONIVA06G18600, ONIVA06G18620, ONIVA06G18750, ONIVA06G18820, ONIVA06G18890, ONIVA06G19000, ONIVA06G19360, ONIVA06G19680, ONIVA06G20190, ONIVA06G20740, ONIVA06G21300, ONIVA06G21400, ONIVA06G21420, ONIVA06G21440, ONIVA06G21500, ONIVA06G22020, ONIVA06G22060, ONIVA06G22280, ONIVA06G22320,
ONIVA06G22380, ONIVA06G22440, ONIVA06G22500, ONIVA06G22910, ONIVA06G23100, ONIVA06G23280, ONIVA06G23360, ONIVA06G23580, ONIVA06G23820, ONIVA06G23960, ONIVA06G24180, ONIVA06G24200, ONIVA06G24430, ONIVA06G24610, ONIVA06G25140, ONIVA06G25400, ONIVA06G25500, ONIVA06G25910, ONIVA06G26210, ONIVA06G26550, ONIVA06G27410, ONIVA06G27450, ONIVA06G27530, ONIVA06G27540, ONIVA06G27550,
ONIVA06G27570, ONIVA06G27670, ONIVA06G28000, ONIVA06G28090, ONIVA06G28130, ONIVA06G28210, ONIVA06G28440, ONIVA06G28760, ONIVA06G29800, ONIVA06G29920, ONIVA06G29990, ONIVA06G30100, ONIVA06G30450, ONIVA06G30560, ONIVA06G30670, ONIVA06G31070, ONIVA06G31410, ONIVA07G00140, ONIVA07G00170, ONIVA07G00620, ONIVA07G01190, ONIVA07G01310, ONIVA07G01520, ONIVA07G01590, ONIVA07G02050,
ONIVA07G02160, ONIVA07G02520, ONIVA07G02550, ONIVA07G02950, ONIVA07G03010, ONIVA07G03050, ONIVA07G03060, ONIVA07G03190, ONIVA07G03340, ONIVA07G03560, ONIVA07G03670, ONIVA07G03730, ONIVA07G03740, ONIVA07G03970, ONIVA07G04040, ONIVA07G04320, ONIVA07G04580, ONIVA07G04810, ONIVA07G05130, ONIVA07G05290, ONIVA07G05410, ONIVA07G06150, ONIVA07G06400, ONIVA07G06540, ONIVA07G06690,
ONIVA07G06710, ONIVA07G07020, ONIVA07G07140, ONIVA07G07730, ONIVA07G07830, ONIVA07G07850, ONIVA07G08140, ONIVA07G08520, ONIVA07G08560, ONIVA07G08800, ONIVA07G09180, ONIVA07G09260, ONIVA07G09280, ONIVA07G09370, ONIVA07G09380, ONIVA07G09430, ONIVA07G09880, ONIVA07G10080, ONIVA07G10680, ONIVA07G11130, ONIVA07G11170, ONIVA07G11180, ONIVA07G11420, ONIVA07G11950, ONIVA07G12030,
ONIVA07G12480, ONIVA07G12560, ONIVA07G12590, ONIVA07G12650, ONIVA07G12990, ONIVA07G13300, ONIVA07G13430, ONIVA07G13850, ONIVA07G13960, ONIVA07G14400, ONIVA07G14810, ONIVA07G14910, ONIVA07G15230, ONIVA07G15420, ONIVA07G15500, ONIVA07G15610, ONIVA07G15620, ONIVA07G16070, ONIVA07G16490, ONIVA07G16670, ONIVA07G16680, ONIVA07G16760, ONIVA07G17110, ONIVA07G17160, ONIVA07G17170,
ONIVA07G17210, ONIVA07G18050, ONIVA07G18230, ONIVA07G18610, ONIVA07G19000, ONIVA07G19040, ONIVA07G19200, ONIVA07G19650, ONIVA07G19880, ONIVA07G19970, ONIVA07G20220, ONIVA07G20250, ONIVA07G20280, ONIVA07G20310, ONIVA07G20570, ONIVA07G20670, ONIVA07G20680, ONIVA07G20740, ONIVA07G21130, ONIVA07G21180, ONIVA07G21210, ONIVA07G21300, ONIVA07G21750, ONIVA07G21850, ONIVA07G22080,
ONIVA07G22120, ONIVA07G22330, ONIVA07G22480, ONIVA07G22570, ONIVA07G22930, ONIVA07G23060, ONIVA07G23140, ONIVA07G23520, ONIVA07G23680, ONIVA07G24020, ONIVA07G24780, ONIVA07G24870, ONIVA07G24890, ONIVA07G25170, ONIVA07G25620, ONIVA07G25750, ONIVA07G26080, ONIVA07G26100, ONIVA07G26460, ONIVA07G26470, ONIVA07G26830, ONIVA07G27200, ONIVA08G00020, ONIVA08G00320, ONIVA08G01200,
ONIVA08G01360, ONIVA08G01370, ONIVA08G01540, ONIVA08G01580, ONIVA08G01650, ONIVA08G01680, ONIVA08G01840, ONIVA08G02140, ONIVA08G02440, ONIVA08G02640, ONIVA08G02650, ONIVA08G03170, ONIVA08G03190, ONIVA08G03220, ONIVA08G03280, ONIVA08G03600, ONIVA08G03720, ONIVA08G03760, ONIVA08G03790, ONIVA08G03810, ONIVA08G04880, ONIVA08G04890, ONIVA08G04900, ONIVA08G05060, ONIVA08G05220,
ONIVA08G05340, ONIVA08G05960, ONIVA08G06100, ONIVA08G06150, ONIVA08G06440, ONIVA08G06730, ONIVA08G06810, ONIVA08G07010, ONIVA08G07040, ONIVA08G07410, ONIVA08G07520, ONIVA08G07880, ONIVA08G07990, ONIVA08G08020, ONIVA08G08900, ONIVA08G08910, ONIVA08G09010, ONIVA08G09030, ONIVA08G09060, ONIVA08G09110, ONIVA08G09480, ONIVA08G09490, ONIVA08G09600, ONIVA08G09800, ONIVA08G09840,
ONIVA08G09850, ONIVA08G09920, ONIVA08G09950, ONIVA08G10000, ONIVA08G10210, ONIVA08G10440, ONIVA08G11120, ONIVA08G11160, ONIVA08G11180, ONIVA08G11430, ONIVA08G12020, ONIVA08G12080, ONIVA08G12820, ONIVA08G12900, ONIVA08G13000, ONIVA08G13750, ONIVA08G13870, ONIVA08G14320, ONIVA08G14390, ONIVA08G14680, ONIVA08G14730, ONIVA08G14760, ONIVA08G14770, ONIVA08G14960, ONIVA08G14970,
ONIVA08G14990, ONIVA08G15340, ONIVA08G15490, ONIVA08G15610, ONIVA08G15630, ONIVA08G15830, ONIVA08G16310, ONIVA08G16350, ONIVA08G16360, ONIVA08G16370, ONIVA08G16430, ONIVA08G16530, ONIVA08G16680, ONIVA08G16800, ONIVA08G17210, ONIVA08G17480, ONIVA08G17580, ONIVA08G17600, ONIVA08G17990, ONIVA08G18030, ONIVA08G18080, ONIVA08G18200, ONIVA08G18270, ONIVA08G18730, ONIVA08G18780,
ONIVA08G19080, ONIVA08G19470, ONIVA08G19500, ONIVA08G19600, ONIVA08G19740, ONIVA08G19910, ONIVA08G19930, ONIVA08G20340, ONIVA08G20600, ONIVA08G20880, ONIVA08G20960, ONIVA08G21130, ONIVA08G21430, ONIVA08G21460, ONIVA08G21490, ONIVA08G21500, ONIVA08G22230, ONIVA08G22240, ONIVA08G22550, ONIVA08G22560, ONIVA08G22630, ONIVA08G23030, ONIVA08G23210, ONIVA08G23320, ONIVA08G23430,
ONIVA08G23450, ONIVA08G23690, ONIVA08G23810, ONIVA08G24340, ONIVA08G24400, ONIVA08G24590, ONIVA08G24600, ONIVA08G24950, ONIVA08G24980, ONIVA08G25030, ONIVA08G25040, ONIVA08G25100, ONIVA08G25230, ONIVA08G25260, ONIVA08G25510, ONIVA08G25720, ONIVA08G25730, ONIVA08G25890, ONIVA08G26320, ONIVA08G26330, ONIVA08G26880, ONIVA09G00220, ONIVA09G00590, ONIVA09G00710, ONIVA09G01190,
ONIVA09G01510, ONIVA09G01590, ONIVA09G01750, ONIVA09G01760, ONIVA09G01930, ONIVA09G02530, ONIVA09G02600, ONIVA09G02610, ONIVA09G02720, ONIVA09G02880, ONIVA09G03140, ONIVA09G03460, ONIVA09G03690, ONIVA09G03790, ONIVA09G04280, ONIVA09G04560, ONIVA09G04610, ONIVA09G04790, ONIVA09G04910, ONIVA09G05520, ONIVA09G05930, ONIVA09G06110, ONIVA09G06230, ONIVA09G06500, ONIVA09G06580,
ONIVA09G07010, ONIVA09G07270, ONIVA09G07470, ONIVA09G07980, ONIVA09G08630, ONIVA09G09260, ONIVA09G09270, ONIVA09G09520, ONIVA09G09960, ONIVA09G10170, ONIVA09G10560, ONIVA09G10680, ONIVA09G10860, ONIVA09G10890, ONIVA09G11600, ONIVA09G11650, ONIVA09G11660, ONIVA09G11700, ONIVA09G11800, ONIVA09G11810, ONIVA09G11840, ONIVA09G11850, ONIVA09G12380, ONIVA09G12510, ONIVA09G13190,
ONIVA09G13660, ONIVA09G13730, ONIVA09G13770, ONIVA09G13840, ONIVA09G14080, ONIVA09G14090, ONIVA09G14300, ONIVA09G14360, ONIVA09G14730, ONIVA09G14880, ONIVA09G14890, ONIVA09G14990, ONIVA09G15010, ONIVA09G15040, ONIVA09G15090, ONIVA09G15760, ONIVA09G15900, ONIVA09G16430, ONIVA09G16540, ONIVA09G16600, ONIVA09G17070, ONIVA09G17280, ONIVA09G17330, ONIVA09G17450, ONIVA09G17580,
ONIVA09G17990, ONIVA09G18290, ONIVA09G18330, ONIVA09G18530, ONIVA09G18660, ONIVA09G18720, ONIVA09G18870, ONIVA09G19010, ONIVA09G19030, ONIVA09G19080, ONIVA09G19110, ONIVA09G19360, ONIVA09G20030, ONIVA09G20050, ONIVA09G20140, ONIVA09G20310, ONIVA09G20410, ONIVA09G20500, ONIVA09G20750, ONIVA09G20770, ONIVA09G20940, ONIVA10G00120, ONIVA10G00300, ONIVA10G00340, ONIVA10G00900,
ONIVA10G00970, ONIVA10G00980, ONIVA10G01140, ONIVA10G01190, ONIVA10G01200, ONIVA10G01230, ONIVA10G01270, ONIVA10G01340, ONIVA10G01970, ONIVA10G01980, ONIVA10G02100, ONIVA10G02230, ONIVA10G02590, ONIVA10G02820, ONIVA10G02830, ONIVA10G03560, ONIVA10G03870, ONIVA10G04570, ONIVA10G04740, ONIVA10G05320, ONIVA10G05550, ONIVA10G05570, ONIVA10G05660, ONIVA10G05790, ONIVA10G05800,
ONIVA10G05810, ONIVA10G05900, ONIVA10G06040, ONIVA10G06090, ONIVA10G06450, ONIVA10G06610, ONIVA10G07040, ONIVA10G07270, ONIVA10G07330, ONIVA10G07470, ONIVA10G07540, ONIVA10G08230, ONIVA10G08390, ONIVA10G08460, ONIVA10G08660, ONIVA10G08800, ONIVA10G09000, ONIVA10G09220, ONIVA10G09310, ONIVA10G09320, ONIVA10G09410, ONIVA10G09460, ONIVA10G09650, ONIVA10G09710, ONIVA10G09750,
ONIVA10G10070, ONIVA10G10610, ONIVA10G11010, ONIVA10G11440, ONIVA10G11600, ONIVA10G12000, ONIVA10G12370, ONIVA10G12480, ONIVA10G13000, ONIVA10G13080, ONIVA10G13120, ONIVA10G13250, ONIVA10G13490, ONIVA10G13500, ONIVA10G14160, ONIVA10G14570, ONIVA10G14700, ONIVA10G15330, ONIVA10G15610, ONIVA10G15630, ONIVA10G15700, ONIVA10G16180, ONIVA10G16320, ONIVA10G16370, ONIVA10G16800,
ONIVA10G16850, ONIVA10G16960, ONIVA10G16980, ONIVA10G17230, ONIVA10G17470, ONIVA10G17580, ONIVA10G18150, ONIVA10G18360, ONIVA10G18510, ONIVA10G18660, ONIVA10G18700, ONIVA10G18810, ONIVA10G18820, ONIVA10G18880, ONIVA10G19630, ONIVA10G19640, ONIVA10G19690, ONIVA10G19860, ONIVA10G19870, ONIVA10G19880, ONIVA10G19890, ONIVA10G20050, ONIVA10G20380, ONIVA10G20550, ONIVA10G20840,
ONIVA10G20950, ONIVA10G20960, ONIVA10G21060, ONIVA10G21070, ONIVA10G21170, ONIVA10G21310, ONIVA10G21320, ONIVA10G21430, ONIVA10G21540, ONIVA10G21590, ONIVA10G21600, ONIVA10G21630, ONIVA10G21710, ONIVA10G21720, ONIVA10G21800, ONIVA10G21940, ONIVA11G00320, ONIVA11G00470, ONIVA11G00480, ONIVA11G00560, ONIVA11G00580, ONIVA11G00700, ONIVA11G00870, ONIVA11G01050, ONIVA11G01220,
ONIVA11G01440, ONIVA11G01490, ONIVA11G01560, ONIVA11G01610, ONIVA11G01690, ONIVA11G02060, ONIVA11G02780, ONIVA11G02970, ONIVA11G03230, ONIVA11G03280, ONIVA11G03700, ONIVA11G03880, ONIVA11G03980, ONIVA11G04040, ONIVA11G04160, ONIVA11G04200, ONIVA11G04340, ONIVA11G04390, ONIVA11G04460, ONIVA11G04980, ONIVA11G05100, ONIVA11G05310, ONIVA11G05360, ONIVA11G05420, ONIVA11G05560,
ONIVA11G05610, ONIVA11G05640, ONIVA11G05990, ONIVA11G06000, ONIVA11G06280, ONIVA11G07050, ONIVA11G07660, ONIVA11G08030, ONIVA11G08170, ONIVA11G08180, ONIVA11G08300, ONIVA11G08760, ONIVA11G09620, ONIVA11G09630, ONIVA11G09750, ONIVA11G10050, ONIVA11G10060, ONIVA11G10430, ONIVA11G10580, ONIVA11G10620, ONIVA11G11100, ONIVA11G11120, ONIVA11G11480, ONIVA11G11530, ONIVA11G11600,
ONIVA11G11790, ONIVA11G12130, ONIVA11G12340, ONIVA11G12560, ONIVA11G13000, ONIVA11G13390, ONIVA11G13560, ONIVA11G13850, ONIVA11G14060, ONIVA11G14250, ONIVA11G14450, ONIVA11G14520, ONIVA11G14660, ONIVA11G14680, ONIVA11G14760, ONIVA11G14780, ONIVA11G15030, ONIVA11G15080, ONIVA11G15550, ONIVA11G15570, ONIVA11G15800, ONIVA11G15830, ONIVA11G15920, ONIVA11G15990, ONIVA11G16000,
ONIVA11G16010, ONIVA11G16060, ONIVA11G16400, ONIVA11G16580, ONIVA11G16990, ONIVA11G17460, ONIVA11G17850, ONIVA11G18300, ONIVA11G18320, ONIVA11G18470, ONIVA11G18570, ONIVA11G18820, ONIVA11G18880, ONIVA11G18970, ONIVA11G19120, ONIVA11G19130, ONIVA11G19360, ONIVA11G19860, ONIVA11G20050, ONIVA11G20280, ONIVA11G20470, ONIVA11G21360, ONIVA11G21380, ONIVA11G21580, ONIVA11G21980,
ONIVA11G22200, ONIVA11G22630, ONIVA11G23110, ONIVA11G23270, ONIVA12G00180, ONIVA12G00240, ONIVA12G00350, ONIVA12G00730, ONIVA12G00830, ONIVA12G01020, ONIVA12G01380, ONIVA12G01670, ONIVA12G01830, ONIVA12G01950, ONIVA12G02150, ONIVA12G02250, ONIVA12G02260, ONIVA12G02380, ONIVA12G02560, ONIVA12G02690, ONIVA12G02790, ONIVA12G03150, ONIVA12G03470, ONIVA12G03690, ONIVA12G03770,
ONIVA12G04030, ONIVA12G04040, ONIVA12G04240, ONIVA12G04370, ONIVA12G04440, ONIVA12G04610, ONIVA12G04620, ONIVA12G04860, ONIVA12G04890, ONIVA12G05110, ONIVA12G05240, ONIVA12G05500, ONIVA12G05750, ONIVA12G05810, ONIVA12G05820, ONIVA12G05870, ONIVA12G05880, ONIVA12G06170, ONIVA12G06430, ONIVA12G06460, ONIVA12G06470, ONIVA12G06740, ONIVA12G06840, ONIVA12G07090, ONIVA12G07140,
ONIVA12G07610, ONIVA12G08220, ONIVA12G08970, ONIVA12G09380, ONIVA12G09480, ONIVA12G09850, ONIVA12G09900, ONIVA12G10610, ONIVA12G10780, ONIVA12G11490, ONIVA12G11570, ONIVA12G11800, ONIVA12G12090, ONIVA12G12150, ONIVA12G12210, ONIVA12G12770, ONIVA12G12980, ONIVA12G13510, ONIVA12G13960, ONIVA12G14080, ONIVA12G14400, ONIVA12G14450, ONIVA12G14800, ONIVA12G14850, ONIVA12G14910,
ONIVA12G14970, ONIVA12G15060, ONIVA12G15120, ONIVA12G15230, ONIVA12G15310, ONIVA12G15420, ONIVA12G15430, ONIVA12G15540, ONIVA12G15790, ONIVA12G15970, ONIVA12G16100, ONIVA12G16130, ONIVA12G16280, ONIVA12G16380, ONIVA12G16690, ONIVA12G16750, ONIVA12G17010, ONIVA12G17320, ONIVA12G17360, ONIVA12G17680, ONIVA12G17720, ONIVA12G17880, ONIVA12G18140
